Target: Pah
Organism: Mus musculus (translated from human by orthology)
Evidence: text mining, prediction, high-throughput screens or automatic expansion of pathway diagrams; not curated as such by hand
Identifier: P16331
Protein name: Phenylalanine-4-hydroxylase

Text-mined or predicted regulation:
1. Rps6ka3 (Ribosomal protein S6 kinase alpha-3) acts on Pah [NetworKIN; PMID 17570479]
2. Ahr induces transcription of Pah [ExTRI; PMID 24639079]
3. Transcription factors without a cited paper, each regulates transcription of Pah: Arid2, Atf3, Bhlhe40, Hhex, Hoxb7, Ncoa3, Tcf4 [ReMap, DoRothEA confidence D]; Cebpa, E2f1, Egr1, Esr1, Foxa1, Gata3, Prdm14, Stat1, Tfap2c [PAZAR, DoRothEA confidence D]; Ctcf [PAZAR, ReMap, DoRothEA confidence B]; Ep300, Yy1 [ENCODE-distal]; Foxa2 [ENCODE-proximal]; Hnf4a [ARACNe-GTEx, PAZAR, DoRothEA confidence D]; Tbx21 [HOCOMOCO, ReMap, DoRothEA confidence C]